Organism: Aspergillus brasiliensis CBS 101740. Proteins placed by automatic annotation (unreviewed entries).

Member: glycogen(starch) synthase (EC 2.4.1.11). Genes: ASPBRDRAFT_117991 (A0A1L9UVR9)
  [(1->4)-alpha-D-glucosyl](n) + UDP-alpha-D-glucose = [(1->4)-alpha-D-glucosyl](n+1) + UDP + H(+) [RHEA:18549]
Other members. Genes: ASPBRDRAFT_165825 (A0A1L9UZT2)

Pathway: glycogen biosynthesis (glycan biosynthesis) in Aspergillus brasiliensis CBS 101740.
